(S)-allantoin degradation in Asanoa ishikariensis

Class: Nitrogen metabolism. Proteins placed by automatic annotation (unreviewed entries).

Sub-pathway: (S)-ureidoglycolate from allantoate (aminidohydrolase route)
Step 1 of 1: allantoicase (EC 3.5.3.4). Genes: alc (SAMN05421684_4660, A0A1H3S8E7)
  allantoate + H2O = (S)-ureidoglycolate + urea [RHEA:11016]
